Gut microbiome atlas model msp_0786: One carbon pool by folate
Organism: unclassified Muribaculaceae (metagenomic species pangenome msp_0786)
16 reactions.
The model file names no subsystems; reactions are grouped by the subsystem or pathway that their identifiers have in BiGG, VMH, KEGG or MetaCyc, so a group may be only a fragment of its pathway.

- NADH + H+ + Dihydrofolate → NAD + Tetrahydrofolate in the cytosol. 5,6,7,8-Tetrahydrofolate:NAD+ oxidoreductase (EC 1.5.1.3), no gene assigned.
- 2 NADP + Tetrahydrofolate → 2 NADPH + 2 H+ + Folate in the cytosol. dihydrofolate reductase (EC 1.5.1.3), no gene assigned.
- 2 NAD + Tetrahydrofolate ⇌ 2 NADH + 2 H+ + Folate in the cytosol. 5,6,7,8-Tetrahydrofolate:NAD+ oxidoreductase (EC 1.5.1.3), no gene assigned.
- NADPH + H+ + Dihydrofolate → NADP + Tetrahydrofolate in the cytosol. 5,6,7,8-Tetrahydrofolate:NADP+ oxidoreductase (EC 1.5.1.3), no gene assigned.
- NADP + 5-10-Methylenetetrahydrofolate ⇌ NADPH + 5-10-Methenyltetrahydrofolate in the cytosol. 5,10-methylenetetrahydrofolate:NADP+ oxidoreductase (EC 1.5.1.5), no gene assigned.
- H2O + 5-10-Methenyltetrahydrofolate ⇌ H+ + 10-Formyltetrahydrofolate in the cytosol. 5,10-Methenyltetrahydrofolate 5-hydrolase(decyclizing) (EC 3.5.4.9, 6.3.4.3), no gene assigned.
- 10-Formyltetrahydrofolate + L-Methionyl-tRNA → H+ + Tetrahydrofolate + N-Formylmethionyl-tRNA in the cytosol. 10-Formyltetrahydrofolate:L-methionyl-tRNA N-formyltransferase (EC 2.1.2.9), no gene assigned.
- H2O + 5-10-Methenyltetrahydrofolate ⇌ H+ + 5-Formyltetrahydrofolate in the cytosol. S-Aminomethyldihydrolipoylprotein:(6S)-tetrahydrofolate (EC 2.1.2.10), no gene assigned.
- ATP + 5-Formyltetrahydrofolate → ADP + Phosphate + 5-10-Methenyltetrahydrofolate in the cytosol. 5-Formyltetrahydrofolate cyclo-ligase (ADP-forming) (EC 6.3.3.2), no gene assigned.
- H2O + 5-10-Methenyltetrahydrofolate + GAR → 2 H+ + Tetrahydrofolate + N-Formyl-GAR in the cytosol. rxn03005 (EC 2.1.2.2), no gene assigned.
- L-Glutamate + 5-Formyltetrahydrofolate → H+ + Tetrahydrofolate + N-Formyl-L-glutamate in the cytosol. 5-Formyltetrahydrofolate:L-glutamate N-formiminotransferase (EC 2.1.2.5), no gene assigned.
- NADPH + H+ + 5-10-Methylenetetrahydrofolate → NADP + 5-Methyltetrahydrofolate in the cytosol. 5-methyltetrahydrofolate:NADP+ oxidoreductase (EC 1.5.1.20, 1.7.99.5), no gene assigned.
- NAD + Dihydrofolate → NADH + H+ + Folate in the cytosol. Dihydrofolate:NAD+ oxidoreductase (EC 1.5.1.3), no gene assigned.
- NADP + Dihydrofolate → NADPH + H+ + Folate in the cytosol. Dihydrofolate:NADP+ oxidoreductase (EC 1.5.1.3), no gene assigned.
- 2 H+ + 5-Formiminotetrahydrofolate → NH3 + 5-10-Methenyltetrahydrofolate in the cytosol. 5-Formiminotetrahydrofolate ammonia-lyase (cyclizing) (EC 4.3.1.4), no gene assigned.
- NADH + H+ + 5-10-Methylenetetrahydrofolate → NAD + 5-Methyltetrahydrofolate in the cytosol. 5-methyltetrahydrofolate:NAD+ oxidoreductase (EC 1.5.1.20), no gene assigned.